A KEGG organism pathway
Organism: Ancylobacter polymorphus (Prokaryotes > Bacteria > Alphaproteobacteria > Ancylobacter)
Derived from the reference map by orthology, which does not show that the pathway is active here.

Reaction sequence 1
1) Nitrate <=> Nitrite. Nitrite + Acceptor + H2O <=> Nitrate + Reduced acceptor (R00798, EC 1.7.99.-). Catalysed by assimilatory nitrate reductase catalytic subunit: K9D25_01875.
2) Nitrite => Ammonia. Ammonia + 2 H2O + 6 Oxidized ferredoxin <=> Nitrite + 6 Reduced ferredoxin + 6 H+ (R00790, EC 1.7.7.1). Catalysed by ferredoxin-nitrite reductase: K9D25_01885. Alternatively: Ammonia + 3 NAD+ + 2 H2O <=> Nitrite + 3 NADH + 3 H+ (R00787, EC 1.7.1.4). Catalysed by nitrite reductase [NAD(P)H] large subunit: K9D25_01890. Alternatively: Ammonia + 3 NADP+ + 2 H2O <=> Nitrite + 3 NADPH + 3 H+ (R00789, EC 1.7.1.4). Catalysed by nitrite reductase [NAD(P)H] large subunit: K9D25_01890.

Further reactions
  Carbamoyl phosphate => Carbamate. ATP + Carbamate <=> ADP + Carbamoyl phosphate (R01395, EC 2.7.2.2). Catalysed by carbamate kinase: arcC (K9D25_24315).
  Ammonia => L-Glutamine. ATP + L-Glutamate + Ammonia <=> ADP + Orthophosphate + L-Glutamine (R00253, EC 6.3.1.2). Catalysed by glutamine synthetase: K9D25_00740, K9D25_01450, glnA (K9D25_13695), K9D25_19295.
  L-Glutamate <=> Ammonia. L-Glutamate + NAD+ + H2O <=> 2-Oxoglutarate + Ammonia + NADH + H+ (R00243, EC 1.4.1.2). Catalysed by glutamate dehydrogenase: K9D25_10590.
  L-Glutamate <=> Ammonia. L-Glutamate + NADP+ + H2O <=> 2-Oxoglutarate + Ammonia + NADPH + H+ (R00248, EC 1.4.1.13). Catalysed by glutamate synthase (NADPH) large chain: gltB (K9D25_11045); glutamate synthase (NADPH) small chain: K9D25_11040.
  L-Glutamine => L-Glutamate. 2 L-Glutamate + NADP+ <=> L-Glutamine + 2-Oxoglutarate + NADPH + H+ (R00114, EC 1.4.1.13). Catalysed by glutamate synthase (NADPH) large chain: gltB; glutamate synthase (NADPH) small chain: K9D25_11040.
  CO2 => HCO3-. HCO3- + H+ <=> CO2 + H2O (R10092, EC 4.2.1.1). Catalysed by carbonic anhydrase: K9D25_03490, K9D25_11295, K9D25_19100.
  Formamide => Ammonia + Formate. Formamide + H2O <=> Formate + Ammonia (R00524, EC 3.5.1.49). Catalysed by formamidase: K9D25_01145, K9D25_12900.
  Nitrile => Ammonia. Nitrile + 2 H2O <=> Carboxylate + Ammonia (R00540, EC 3.5.5.1). Catalysed by nitrilase: K9D25_06090.

Other genes on the map
  K9D25_01905: ABC transporter substrate-binding protein [K15576]
  ntrB (K9D25_01900): nitrate ABC transporter permease [K15577]
  K9D25_01895: ABC transporter ATP-binding protein [K15578; EC 7.3.2.4]

This pathway is Nitrogen metabolism - Ancylobacter polymorphus.
KEGG pathway apol00910
Class: Metabolism > Energy metabolism

The biological process of the nitrogen cycle is a complex interplay among different microorganisms catalyzing different reactions, where nitrogen is found in various oxidation states ranging from +5 in nitrate to -3 in ammonia. The core nitrogen cycle involves four reduction pathways and two oxidation pathways. Nitrogen fixation is the process of reducing atmospheric molecular nitrogen to ammonia, a biologically useful reduced form incorporated into amino acids and other vital compounds. The ability of fixing atmospheric nitrogen by the nitrogenase enzyme complex is present in restricted prokaryotes (diazotrophs). The other reduction pathways are assimilatory nitrate reduction and dissimilatory nitrate reduction both for conversion to ammonia, and denitrification. Denitrification is a respiration in which nitrate or nitrite is reduced as a terminal electron acceptor under low oxygen or anoxic conditions, producing gaseous nitrogen compounds (N2, NO and N2O) to the atmosphere. The two oxidation pathways are nitrification and anaerobic ammonium oxidation (anammox). Nitrification is the oxidation of ammonia (NH3) with oxygen into nitrite followed by the oxidation of nitrite into nitrate. The first step is performed by ammonia-oxidizing microorganisms (e.g., Nitrosomonas and Nitrosococcus) and the second step by nitrite-oxidizing microorganisms (e.g., Nitrobacter). Anammox is a biochemical process of oxidizing ammonium (NH4+) into dinitrogen gas (N2) using nitrite as an electron acceptor. It occurs in the anammoxosome, a membrane bound compartment inside the cytoplasm, of anammox bacteria (e.g., Planctomycetes).

Modules complete in this genome
  Assimilatory nitrate reduction, nitrate => ammonia (M00531)
